MapMan bin: Lipid metabolism > lipid A biosynthesis > UDP-N-acetylglucosamine O-acyltransferase (LpxA)
Species: Physcomitrium patens
Database: MapMan bin assignment (PLAZA 5.0)
Identifier: 5.6.1
Parent bin: Lipid metabolism > lipid A biosynthesis

Genes assigned to this bin (1):
- LOC112282616 (putative acyl-[acyl-carrier-protein]--UDP-N-acetylglucosamine O-acyltransferase, mitochondrial)
